Organism: Oryza sativa ssp. japonica
Source: MapMan bin assignment (PLAZA 5.0)

Genes assigned to this bin (1):
- LOC4345651 (uncharacterized LOC4345651)

MapMan bin: Photosynthesis > photophosphorylation > photosystem II > PS-II complex > reaction center complex > component PsbI
Identifier: 1.1.1.2.1.6
Parent bin: Photosynthesis > photophosphorylation > photosystem II > PS-II complex > reaction center complex
